Nucleotide Metabolism in Halanaerobium saccharolyticum subsp saccharolyticum DSM 6643 type strain DSM 6643
Subsystem of EMBL GEMs Halanaerobium saccharolyticum subsp saccharolyticum DSM 6643 type strain DSM 6643, a genome-scale metabolic model of Halanaerobium saccharolyticum subsp saccharolyticum DSM 6643 type strain DSM 6643. It holds 3 reactions and 3 genes.
The model file names no subsystems; reactions are grouped by the subsystem or pathway that their identifiers have in BiGG, VMH, KEGG or MetaCyc, so a group may be only a fragment of its pathway.

- AMP + Inorganic triphosphate <-> ADP + Diphosphate in the cytosol. Adenylate kinase (Inorganic triphosphate) (EC 2.7.4.3), encoded by WP_005487024.1.
- CMP + H+ + H2O -> Ammonium + UMP in the cytosol. CMP deaminase (EC 3.5.4.12), encoded by WP_005487964.1.
- ATP + Ammonium + UTP -> ADP + CTP + 2 H+ + Phosphate in the cytosol. CTP synthase  NH3 (EC 6.3.4.2), encoded by WP_005489315.1.